# mRNA surveillance pathway - Saccharomycodes ludwigii
KEGG pathway slud03015
Organism: Saccharomycodes ludwigii (Eukaryotes > Fungi > Ascomycetes > Saccharomycetes)
Derived from the reference map by orthology, which does not show that the pathway is active here.
Class: Genetic Information Processing > Translation

[Interactions and regulation (reference wiring, genes placed by orthology)]
SCDLUD_002418 [NCBP1] binds SCDLUD_001050 [NCBP2] and SCDLUD_004116 [UPF1].
The complex of SCDLUD_000893 [CPSF3] + SCDLUD_000505 [CPSF4] binds the complex of SCDLUD_005000 [PFS2] + SCDLUD_003076 [WDR82] + SCDLUD_004169 [MPE1] + SCDLUD_001052 [PPP1C]/SCDLUD_001381 [PPP1C]/SCDLUD_003326 [PPP1C] + SCDLUD_003027 [SSU72].
SCDLUD_002183 [NXF] binds SCDLUD_004290 [MTR2].
SCDLUD_005031 [MSI] binds SCDLUD_001661 [PABPC].
SCDLUD_002519 [ETF1] binds SCDLUD_004116 [UPF1].
SCDLUD_004116 [UPF1] binds SCDLUD_001814 [ERF3].
SCDLUD_001814 [ERF3] binds SCDLUD_001661 [PABPC].
SCDLUD_003132 [HBS1] binds SCDLUD_003433 [PELO].

[Genes]
SCDLUD_002418: hypothetical protein [K12882]
SCDLUD_001050: hypothetical protein [K12883]
SCDLUD_003613: hypothetical protein [K13025; EC 5.6.2.7]
SCDLUD_003238: hypothetical protein [K12881]
SCDLUD_003171: hypothetical protein [K18655; EC 5.6.2.7]
SCDLUD_001929: hypothetical protein [K18723]
SCDLUD_002183: hypothetical protein [K14284]
SCDLUD_004290: hypothetical protein [K14543]
SCDLUD_002651: hypothetical protein [K12812; EC 5.6.2.7]
SCDLUD_001022: hypothetical protein [K00565; EC 2.1.1.56]
SCDLUD_004091: hypothetical protein [K14376; EC 2.7.7.19]
SCDLUD_002174: hypothetical protein [K14399; EC 2.7.1.78]
SCDLUD_000893: hypothetical protein [K14403; EC 3.1.27.-]
SCDLUD_000505: hypothetical protein [K14404]
SCDLUD_004169: hypothetical protein [K15541]
SCDLUD_005000: hypothetical protein [K15542]
SCDLUD_003076: hypothetical protein [K14962]
SCDLUD_001052: hypothetical protein [K06269; EC 3.1.3.16]
SCDLUD_001381: hypothetical protein [K06269; EC 3.1.3.16]
SCDLUD_003326: hypothetical protein [K06269; EC 3.1.3.16]
SCDLUD_003027: hypothetical protein [K15544; EC 3.1.3.16]
SCDLUD_001443: hypothetical protein [K14407]
SCDLUD_005031: hypothetical protein [K14411]
SCDLUD_001661: hypothetical protein [K13126]
SCDLUD_002519: hypothetical protein [K03265]
SCDLUD_001814: hypothetical protein [K03267]
SCDLUD_004116: hypothetical protein [K14326; EC 5.6.2.5, 5.6.2.3]
SCDLUD_000284: hypothetical protein [K04382; EC 3.1.3.16]
SCDLUD_000488: hypothetical protein [K03456]
SCDLUD_001391: hypothetical protein [K04354]
SCDLUD_000503: hypothetical protein [K11584]
SCDLUD_003132: hypothetical protein [K14416]
SCDLUD_003433: hypothetical protein [K06965]
